One subsystem of AGORA2 Bacteroides thetaiotaomicron 7330, a genome-scale metabolic model of Bacteroides thetaiotaomicron 7330, version 2.01: 18 reactions and 37 genes.

1. N-acetylgalactosamine kinase (6-phosphate), EC 2.7.1.157
   N-acetyl-D-galactosamine + ATP -> N-Acetyl-D-galactosamine 6-phosphate + ADP + H+  (cytosol)

2. N-acetylgalactosamine-6-phosphate amidohydrolase, EC 3.5.1.25
   N-Acetyl-D-galactosamine 6-phosphate + H2O -> Acetate + D-galactosamine-6-phosphate  (cytosol)

3. Galactosamine-6-phosphate deaminase
   D-galactosamine-6-phosphate + H2O -> Ammonium + D-Tagatose 6-phosphate  (cytosol)

4. Hexosaminidase, EC 3.2.1.52
   N,N-diacetylchitobiose + H2O <-> 2 N-acetyl-D-glucosamine  (cytosol)
   Genes: Bacteroides_thetaiotaomicron_7330__.RAST.CDS.3821 or Bacteroides_thetaiotaomicron_7330__.RAST.CDS.457 or Bacteroides_thetaiotaomicron_7330__.RAST.CDS.2991 or Bacteroides_thetaiotaomicron_7330__.RAST.CDS.1862 or Bacteroides_thetaiotaomicron_7330__.RAST.CDS.1476 or Bacteroides_thetaiotaomicron_7330__.RAST.CDS.2744 or Bacteroides_thetaiotaomicron_7330__.RAST.CDS.4431 or Bacteroides_thetaiotaomicron_7330__.RAST.CDS.3878 or Bacteroides_thetaiotaomicron_7330__.RAST.CDS.2992 or Bacteroides_thetaiotaomicron_7330__.RAST.CDS.4825 or Bacteroides_thetaiotaomicron_7330__.RAST.CDS.2072 or Bacteroides_thetaiotaomicron_7330__.RAST.CDS.1470

5. N-Acetylglucosamine 2-Epimerase, EC 5.1.3.8
   N-acetyl-D-glucosamine <-> N-acetyl-D-mannosamine  (cytosol)
   Genes: Bacteroides_thetaiotaomicron_7330__.RAST.CDS.3031 or Bacteroides_thetaiotaomicron_7330__.RAST.CDS.2998 or Bacteroides_thetaiotaomicron_7330__.RAST.CDS.3013 or Bacteroides_thetaiotaomicron_7330__.RAST.CDS.4818

6. N-acetylneuraminate synthase, EC 2.5.1.56, 4.1.3.19
   N-acetyl-D-mannosamine + H2O + Phosphoenolpyruvate -> N-acetylneuraminate + phosphate  (cytosol)
   Genes: Bacteroides_thetaiotaomicron_7330__.RAST.CDS.1334 or Bacteroides_thetaiotaomicron_7330__.RAST.CDS.3086

7. UDP-N-acetyl-D-glucosamine 2-epimerase (Hydrolysis), EC 3.2.1.183, 5.1.3.14, 5.1.3.7
   H2O + UDP-N-acetyl-alpha-D-glucosamine(2-) <-> N-acetyl-D-mannosamine + H+ + UDP  (cytosol)
   Genes: Bacteroides_thetaiotaomicron_7330__.RAST.CDS.2921 or Bacteroides_thetaiotaomicron_7330__.RAST.CDS.3088 or Bacteroides_thetaiotaomicron_7330__.RAST.CDS.2182 or Bacteroides_thetaiotaomicron_7330__.RAST.CDS.149 or Bacteroides_thetaiotaomicron_7330__.RAST.CDS.1946

8. N-Acetylglucosamine Kinase, EC 2.7.1.59
   N-acetyl-D-glucosamine + ATP -> N-acetyl-D-glucosamine 6-phosphate(2-) + ADP + H+  (cytosol)

9. N-Acetylglucosamine-6-Phosphate Deacetylase, EC 3.5.1.25
   N-acetyl-D-glucosamine 6-phosphate(2-) + H2O -> Acetate + D-Glucosamine 6-phosphate  (cytosol)
   Genes: Bacteroides_thetaiotaomicron_7330__.RAST.CDS.2341 or Bacteroides_thetaiotaomicron_7330__.RAST.CDS.4835 or Bacteroides_thetaiotaomicron_7330__.RAST.CDS.2340

10. Glucosamine-6-Phosphate Deaminase, EC 3.5.99.6
   D-Glucosamine 6-phosphate + H2O -> D-Fructose 6-phosphate + Ammonium  (cytosol)
   Genes: (Bacteroides_thetaiotaomicron_7330__.RAST.CDS.3210 or Bacteroides_thetaiotaomicron_7330__.RAST.CDS.4218 or Bacteroides_thetaiotaomicron_7330__.RAST.CDS.4836) or Bacteroides_thetaiotaomicron_7330__.RAST.CDS.4822

11. Glutamine-Fructose-6-Phosphate Transaminase, EC 2.6.1.16
   D-Fructose 6-phosphate + L-glutamine -> D-Glucosamine 6-phosphate + L-glutamate  (cytosol)
   Genes: Bacteroides_thetaiotaomicron_7330__.RAST.CDS.2123

12. Hexokinase (D-Glucosamine:ATP), EC 2.7.1.1, 2.7.1.8
   ATP + D-Glucosamine -> ADP + D-Glucosamine 6-phosphate + H+  (cytosol)

13. UDP-N-Acetylglucosamine Diphosphorylase, EC 2.7.7.23
   N-Acetyl-D-glucosamine 1-phosphate + H+ + UTP -> Diphosphate + UDP-N-acetyl-alpha-D-glucosamine(2-)  (cytosol)

14. UDP-N-acetylglucosamine 2-epimerase, EC 5.1.3.14
   UDP-N-acetyl-alpha-D-glucosamine(2-) <-> UDP-N-acetyl-D-mannosamine  (cytosol)
   Genes: Bacteroides_thetaiotaomicron_7330__.RAST.CDS.2921 or Bacteroides_thetaiotaomicron_7330__.RAST.CDS.2182 or Bacteroides_thetaiotaomicron_7330__.RAST.CDS.3088 or Bacteroides_thetaiotaomicron_7330__.RAST.CDS.149 or Bacteroides_thetaiotaomicron_7330__.RAST.CDS.1946

15. UDP-N-acetyl-D-mannosamine oxidoreductase, EC 1.1.1.336
   H2O + 2 NAD+ + UDP-N-acetyl-D-mannosamine -> 3 H+ + 2 NADH + UDP-N-acetyl-D-mannosaminouronate  (cytosol)
   Genes: Bacteroides_thetaiotaomicron_7330__.RAST.CDS.148

16. UDP-N-Acetylglucosamine 4-Epimerase, EC 5.1.3.7
   UDP-N-acetyl-alpha-D-glucosamine(2-) <-> UDP-N-acetyl-D-galactosamine(2-)  (cytosol)
   Genes: Bacteroides_thetaiotaomicron_7330__.RAST.CDS.2194 or Bacteroides_thetaiotaomicron_7330__.RAST.CDS.2212

17. UDP-N-acetylglucosamine acyltransferase, EC 2.3.1.129
   (R)-3-Hydroxytetradecanoyl-[acyl-carrier protein] + UDP-N-acetyl-alpha-D-glucosamine(2-) <-> acyl carrier protein + UDP-3-O-(3-hydroxytetradecanoyl)-N-acetylglucosamine  (cytosol)
   Genes: Bacteroides_thetaiotaomicron_7330__.RAST.CDS.4019 or Bacteroides_thetaiotaomicron_7330__.RAST.CDS.5111

18. UDP-N-acetylglucosamine 1-carboxyvinyltransferase (EC 2.5.1.7)
   Phosphoenolpyruvate + UDP-N-acetyl-alpha-D-glucosamine(2-) <-> phosphate + UDP-N-acetyl-3-O-(1-carboxyvinyl)-D-glucosamine  (cytosol)
   Genes: Bacteroides_thetaiotaomicron_7330__.RAST.CDS.1061

Subsystem: Aminosugar metabolism